KDO(2)-lipid A biosynthesis in Mycoplana azooxidifex

Class: Glycolipid biosynthesis. Proteins placed by automatic annotation (unreviewed entries).

Other members. Genes: GGQ64_000317 (A0A7W6D1T3), acpP (GGQ64_004026, A0A7W6DCM0)
